Lipoprotein biosynthesis (N-acyl transfer) in Nitrobacter winogradskyi Nb-255

Class: Protein modification. Proteins placed by automatic annotation (unreviewed entries).

Member: apolipoprotein N-acyltransferase (EC 2.3.1.269). Genes: lnt (Nwi_0018, Q3SWQ5)
  N-terminal S-1,2-diacyl-sn-glyceryl-L-cysteinyl-[lipoprotein] + a glycerophospholipid = N-acyl-S-1,2-diacyl-sn-glyceryl-L-cysteinyl-[lipoprotein] + a 2-acyl-sn-glycero-3-phospholipid + H(+) [RHEA:48228]
